A KEGG organism pathway
Organism: Balaenoptera acutorostrata scammoni (minke whale) (Eukaryotes > Animals > Mammals > Artiodactyla)
Derived from the reference map by orthology, which does not show that the pathway is active here.

[Interactions and regulation (reference wiring, genes placed by orthology)]
beta-D-Fructose 2,6-bisphosphate activates PFKP/PFKM/PFKL.
beta-D-Fructose 2,6-bisphosphate inhibits FBP2/FBP1.
HNF4A induces expression of G6PC1 group (G6PC1, G6PC2, G6PC3, 103010774 [G6PC]) and PCK1/PCK2.
LEP activates LEPR.
MAP3K7 activates PRKAA2 group (PRKAA2, PRKAA1, PRKAB1, PRKAB2, PRKAG3, PRKAG2, PRKAG1) by phosphorylation.
PRKAA2 group inhibits ELAVL1.
PRKAA2 group activates PFKFB1 group (PFKFB1, PFKFB2, PFKFB3, PFKFB4), EEF2K, PPARGC1A, MLYCD and the complex of TSC1 + TSC2 by phosphorylation.
PRKAA2 group inhibits CRTC2, GYS2/GYS1, LIPE, HMGCR/103000968 [HMGCR]/103020890 [HMGCR], ACACB, ACACA, MTOR/RPTOR/AKT1S1, TBC1D1 and CFTR by phosphorylation.
PRKAA2 group indirectly activates LOC103018708/LOC103019875.
PRKAA2 group indirectly inhibits SREBF1.
CRTC2 induces expression of PCK1/PCK2 and PPARGC1A.
EEF2K inhibits EEF2.
ELAVL1 activates CCND1 and CCNA1/CCNA2.
PPARGC1A changes state to PPARGC1A.
PPARGC1A induces expression of SLC2A4.
TBC1D1 inhibits RAB2A group (RAB2A, RAB8A, RAB10, RAB11B, RAB14).
RAB2A group activates SLC2A4.
SREBF1 induces expression of FASN, ACACA and SCD5/SCD.
The complex of TSC1 + TSC2 inhibits RHEB.
RHEB activates MTOR/RPTOR/AKT1S1.
MTOR/RPTOR/AKT1S1 activates RPS6KB2/RPS6KB1 and PPARG.
MTOR/RPTOR/AKT1S1 inhibits EIF4EBP1 and ULK1.
CREB1 group (CREB1, CREB3L2, CREB3, CREB3L4, CREB3L1, CREB3L3, CREB5) binds CRTC2.
ADIPOQ activates ADIPOR1/ADIPOR2.
ADIPOR1/ADIPOR2 indirectly activates Calcium cation.
Calcium cation activates CAMKK2.
CAMKK2 activates PRKAA2 group by phosphorylation.
ADRA1A indirectly activates PRKAA2 group.
The complex of STRADA/STRADB + CAB39/CAB39L + STK11 activates PRKAA2 group by phosphorylation.
NAD+ activates SIRT1.
FOXO1/FOXO3 changes state to FOXO1/FOXO3.
CIDEA inhibits PRKAA2 group.
Malonyl-CoA inhibits CPT1A/CPT1B/CPT1C.
IGF1 activates IGF1R.
IGF1R activates IRS1 group (IRS1, IRS2, IRS4, 103005013 [IRS3]).
IRS1 group activates PIK3CA group (PIK3CA, PIK3CB, PIK3CD, PIK3R1, PIK3R3, PIK3R2).
PIK3CA group activates Phosphatidylinositol-3,4,5-trisphosphate.
Phosphatidylinositol-3,4,5-trisphosphate activates PDPK1.
PDPK1 activates AKT3/AKT2/AKT1 by phosphorylation.
AKT3/AKT2/AKT1 inhibits the complex of TSC1 + TSC2.
INS activates INSR.
INSR activates IRS1 group.

[Genes]
103000968: 3-hydroxy-3-methylglutaryl-coenzyme A reductase-like [K00021; EC 1.1.1.34]
HMGCR (103010372): 3-hydroxy-3-methylglutaryl-CoA reductase [K00021; EC 1.1.1.34]
103020890: 3-hydroxy-3-methylglutaryl-coenzyme A reductase-like [K00021; EC 1.1.1.34]
SCD5 (102997899): stearoyl-CoA desaturase 5 [K00507; EC 1.14.19.1]
SCD (103014302): stearoyl-CoA desaturase [K00507; EC 1.14.19.1]
FASN (103017465): coiled-coil domain-containing protein 57-like [K00665; EC 2.3.1.85]
GYS2 (103007749): glycogen synthase 2 [K00693; EC 2.4.1.11]
GYS1 (103019791): glycogen synthase 1 [K00693; EC 2.4.1.11]
PFKP (103005952): phosphofructokinase, platelet [K00850; EC 2.7.1.11]
PFKM (103009421): phosphofructokinase, muscle [K00850; EC 2.7.1.11]
PFKL (103014534): phosphofructokinase, liver type [K00850; EC 2.7.1.11]
PIK3CA (103012691): phosphatidylinositol-4,5-bisphosphate 3-kinase catalytic subunit alpha [K00922; EC 2.7.1.153]
PIK3CB (103012931): phosphatidylinositol-4,5-bisphosphate 3-kinase catalytic subunit beta [K00922; EC 2.7.1.153]
PIK3CD (103014043): phosphatidylinositol-4,5-bisphosphate 3-kinase catalytic subunit delta [K00922; EC 2.7.1.153]
G6PC1 (103002194): glucose-6-phosphatase-like [K01084; EC 3.1.3.9]
G6PC2 (103002931): glucose-6-phosphatase catalytic subunit 2 [K01084; EC 3.1.3.9]
G6PC3 (103004981): glucose-6-phosphatase catalytic subunit 3 [K01084; EC 3.1.3.9]
103010774: glucose-6-phosphatase-like [K01084; EC 3.1.3.9]
PFKFB3 (102998010): 6-phosphofructo-2-kinase/fructose-2,6-biphosphatase 3 [K01103; EC 2.7.1.105, 3.1.3.46]
MLYCD (103010588): malonyl-CoA decarboxylase [K01578; EC 4.1.1.9]
PCK1 (103008859): phosphoenolpyruvate carboxykinase 1 [K01596; EC 4.1.1.32]
PCK2 (103019398): phosphoenolpyruvate carboxykinase 2, mitochondrial [K01596; EC 4.1.1.32]
ACACB (103020229): acetyl-CoA carboxylase beta [K01946; EC 6.4.1.2, 6.3.4.14, 2.1.3.15]
PIK3R1 (103007464): phosphoinositide-3-kinase regulatory subunit 1 [K02649]
PIK3R3 (103008077): phosphoinositide-3-kinase regulatory subunit 3 [K02649]
PIK3R2 (103009307): phosphoinositide-3-kinase regulatory subunit 2 [K02649]
EEF2 (103019173): eukaryotic translation elongation factor 2 [K03234]
PPP2R1A (103017366): serine/threonine-protein phosphatase 2A 65 kDa regulatory subunit A alpha isoform-like [K03456]
PPP2R1B (103019457): protein phosphatase 2 scaffold subunit Abeta [K03456]
FBP2 (103003579): fructose-bisphosphatase 2 [K03841; EC 3.1.3.11]
FBP1 (103004125): fructose-bisphosphatase 1 [K03841; EC 3.1.3.11]
ADRA1A (103018651): adrenoceptor alpha 1A [K04135]
PPP2R2C (103001451): protein phosphatase 2 regulatory subunit Bgamma [K04354]
PPP2R2B (103003377): protein phosphatase 2 regulatory subunit Bbeta [K04354]
PPP2R2D (103015446): protein phosphatase 2 regulatory subunit Bdelta [K04354]
PPP2R2A (103020854): protein phosphatase 2 regulatory subunit Balpha [K04354]
PPP2CB (103000342): protein phosphatase 2 catalytic subunit beta [K04382; EC 3.1.3.16]
PPP2CA (103018989): protein phosphatase 2 catalytic subunit alpha [K04382; EC 3.1.3.16]
103019215: serine/threonine-protein phosphatase 2A catalytic subunit alpha isoform-like [K04382; EC 3.1.3.16]
LOC130708415 (130708415): serine/threonine-protein phosphatase 2A catalytic subunit [K04382; EC 3.1.3.16]
MAP3K7 (103019299): mitogen-activated protein kinase kinase kinase 7 [K04427; EC 2.7.11.25]
AKT3 (103002026): AKT serine/threonine kinase 3 [K04456; EC 2.7.11.1]
AKT2 (103004139): AKT serine/threonine kinase 2 [K04456; EC 2.7.11.1]
AKT1 (103013147): AKT serine/threonine kinase 1 [K04456; EC 2.7.11.1]
CCND1 (103013404): cyclin D1 [K04503]
INS (103021022): insulin [K04526]
INSR (103018249): insulin receptor [K04527; EC 2.7.10.1]
RPS6KB2 (102998750): ribosomal protein S6 kinase B2 [K04688; EC 2.7.11.1]
RPS6KB1 (103019799): ribosomal protein S6 kinase B1 [K04688; EC 2.7.11.1]
CFTR (103004581): cystic fibrosis transmembrane conductance regulator [K05031; EC 5.6.1.6]
LEPR (103001028): leptin receptor [K05062]
IGF1R (103015537): insulin like growth factor 1 receptor [K05087; EC 2.7.10.1]
LEP (103005162): leptin [K05424]
IGF1 (103014780): insulin like growth factor 1 [K05459]
CREB1 (103017577): cAMP responsive element binding protein 1 [K05870]
LOC103018708 (103018708): platelet glycoprotein 4-like [K06259]
LOC103019875 (103019875): platelet glycoprotein 4-like [K06259]
PDPK1 (103010966): 3-phosphoinositide dependent protein kinase 1 [K06276; EC 2.7.11.1]
CCNA1 (103013134): cyclin A1 [K06627]
CCNA2 (103019807): cyclin A2 [K06627]
IRS2 (103005810): insulin receptor substrate 2 [K07187]
LIPE (103006716): lipase E, hormone sensitive type [K07188; EC 3.1.1.79]
SLC2A4 (102998831): solute carrier family 2 member 4 [K07191]
SREBF1 (103011610): sterol regulatory element binding transcription factor 1 [K07197]
PRKAA2 (103018222): protein kinase AMP-activated catalytic subunit alpha 2 [K07198; EC 2.7.11.31]
PRKAA1 (103019090): protein kinase AMP-activated catalytic subunit alpha 1 [K07198; EC 2.7.11.31]
PRKAB1 (103015065): protein kinase AMP-activated non-catalytic subunit beta 1 [K07199]
PRKAB2 (103019135): protein kinase AMP-activated non-catalytic subunit beta 2 [K07199]
PRKAG3 (102999310): protein kinase AMP-activated non-catalytic subunit gamma 3 [K07200]
PRKAG2 (103000853): protein kinase AMP-activated non-catalytic subunit gamma 2 [K07200]
PRKAG1 (103017735): protein kinase AMP-activated non-catalytic subunit gamma 1 [K07200]
FOXO1 (103020667): forkhead box O1 [K07201]
PPARGC1A (103001143): alpha peroxisome proliferator-activated receptor gamma coactivator 1-alpha [K07202]
MTOR (103004460): mechanistic target of rapamycin [K07203; EC 2.7.11.1]
RPTOR (103001225): regulatory associated protein of MTOR complex 1 [K07204]
EIF4EBP1 (103018352): eukaryotic translation initiation factor 4E binding protein 1 [K07205]
TSC1 (103010162): tuberous sclerosis 1 [K07206]
TSC2 (103008177): tuberous sclerosis 2 [K07207]
RHEB (103000566): Ras homolog enriched in brain [K07208]
HNF4A (103010058): hepatocyte nuclear factor 4 alpha [K07292]
ADIPOQ (103012864): adiponectin, C1Q and collagen domain containing [K07296]
ADIPOR1 (103008552): adiponectin receptor 1 [K07297]
ADIPOR2 (103016602): adiponectin receptor 2 [K07297]
STK11 (103015566): serine/threonine kinase 11 [K07298; EC 2.7.11.1]
CAMKK2 (103001613): calcium/calmodulin dependent protein kinase kinase 2 [K07359; EC 2.7.11.17]
RAB2A (103019066): RAB2A, member RAS oncogene family [K07877]
RAB14 (103008535): RAB14, member RAS oncogene family [K07881]
RAB8A (103008180): RAB8A, member RAS oncogene family [K07901]
RAB10 (103001625): RAB10, member RAS oncogene family [K07903]
RAB11B (103008295): RAB11B, member RAS oncogene family [K07905]
STRADA (103020490): STE20-related kinase adaptor alpha [K08271]
CAB39 (102998360): calcium binding protein 39 [K08272]
CAB39L (103016729): calcium binding protein 39 [K08272]
EEF2K (102997361): eukaryotic elongation factor 2 kinase [K08292; EC 2.7.11.20]
PPARG (103013413): peroxisome proliferator activated receptor gamma [K08530]
CPT1A (103011201): carnitine palmitoyltransferase 1A [K08765; EC 2.3.1.21]
CREB5 (103009193): cAMP responsive element binding protein 5 [K09047]
CREB3L2 (102999898): cAMP responsive element binding protein 3 like 2 [K09048]
CREB3 (103001736): cAMP responsive element binding protein 3 [K09048]
CREB3L4 (103003868): cAMP responsive element binding protein 3 like 4 [K09048]
CREB3L1 (103007680): cAMP responsive element binding protein 3 like 1 [K09048]
CREB3L3 (103018056): cAMP responsive element binding protein 3 like 3 [K09048]
FOXO3 (102999779): forkhead box O3 [K09408]
ACACA (103008789): acetyl-CoA carboxylase alpha [K11262; EC 6.4.1.2, 6.3.4.14, 2.1.3.15]
SIRT1 (103011001): sirtuin 1 [K11411; EC 2.3.1.286]
PPP2R3A (102998572): protein phosphatase 2 regulatory subunit B''alpha [K11583]
PPP2R3C (103001016): protein phosphatase 2 regulatory subunit B''gamma [K11583]
PPP2R3B (103010358): uncharacterized LOC103010358 [K11583]
PPP2R5D (102998528): protein phosphatase 2 regulatory subunit B'delta [K11584]
PPP2R5C (103006105): protein phosphatase 2 regulatory subunit B'gamma [K11584]
PPP2R5E (103010924): protein phosphatase 2 regulatory subunit B'epsilon [K11584]
PPP2R5A (103018422): protein phosphatase 2 regulatory subunit B'alpha [K11584]
PPP2R5B (103018733): protein phosphatase 2 regulatory subunit B'beta [K11584]
ELAVL1 (103011114): ELAV like RNA binding protein 1 [K13088]
IRS1 (103011761): insulin receptor substrate 1 [K16172]
AKT1S1 (103005941): AKT1 substrate 1 [K16184]
CRTC2 (103004880): CREB regulated transcription coactivator 2 [K16333]
103005013: insulin receptor substrate 3 [K17445]
IRS4 (102998877): insulin receptor substrate 4 [K17446]
STRADB (103006441): STE20-related kinase adaptor beta [K17532]
TBC1D1 (102999541): TBC1 domain family member 1 [K18341]
PFKFB1 (103019358): 6-phosphofructo-2-kinase/fructose-2,6-biphosphatase 1 [K19028; EC 2.7.1.105, 3.1.3.46]
PFKFB2 (103018643): 6-phosphofructo-2-kinase/fructose-2,6-biphosphatase 2 [K19029; EC 2.7.1.105, 3.1.3.46]
PFKFB4 (103011394): 6-phosphofructo-2-kinase/fructose-2,6-biphosphatase 4 [K19030; EC 2.7.1.105, 3.1.3.46]
CPT1B (103015428): carnitine palmitoyltransferase 1B [K19523; EC 2.3.1.21]
CPT1C (103003703): carnitine palmitoyltransferase 1C [K19524; EC 2.3.1.21]
ULK1 (103000929): unc-51 like autophagy activating kinase 1 [K21357; EC 2.7.11.1]
CIDEA (103000819): cell death activator CIDE-A [K25893]

This pathway is AMPK signaling pathway - Balaenoptera acutorostrata scammoni (minke whale).
KEGG pathway bacu04152
Class: Environmental Information Processing > Signal transduction
